# Biosynthesis of unsaturated fatty acids - Ktedonobacteria bacterium brp13
KEGG pathway kbb01040
Organism: Ktedonobacteria bacterium brp13 (Prokaryotes > Bacteria > Chloroflexota > unclassified Ktedonobacteria)
The steps and any description are KEGG's general ones. This genome's genes are matched to them by orthology.
Class: Metabolism > Lipid metabolism

Reactions:
- Stearoyl-CoA => Oleoyl-CoA. Stearoyl-CoA + 2 Ferrocytochrome b5 + Oxygen + 2 H+ <=> Oleoyl-CoA + 2 Ferricytochrome b5 + 2 H2O (R02222, EC 1.14.19.1). Catalysed by stearoyl-CoA desaturase (Delta-9 desaturase): ccbrp13_66510.
- Palmitoyl-CoA => Palmitoleoyl-CoA. Palmitoyl-CoA + 2 Ferrocytochrome b5 + Oxygen + 2 H+ <=> Palmitoleoyl-CoA + 2 Ferricytochrome b5 + 2 H2O (R12173, EC 1.14.19.1). Catalysed by stearoyl-CoA desaturase (Delta-9 desaturase): ccbrp13_66510.
